Pathway: Ubiquinone and other terpenoid-quinone biosynthesis - Brachybacterium kimchii
KEGG pathway bki00130
Organism: Brachybacterium kimchii (Prokaryotes > Bacteria > Actinomycetota > Brachybacterium)
Genes are placed on KEGG's reference pathway by orthology. The organism may not use every step.
Class: Metabolism > Metabolism of cofactors and vitamins

Ubiquinone (UQ), also called coenzyme Q, and plastoquinone (PQ) are electron carriers in oxidative phosphorylation and photosynthesis, respectively. The quinoid nucleus of ubiquinone is derived from the shikimate pathway; 4-hydroxybenzoate is directly formed from chorismate in bacteria, while it can be formed from either chorismate or tyrosine in yeast. The following biosynthesis of terpenoid moiety involves reactions of prenylation, decarboxylation, and three hydroxylations alternating with three methylations. The order of these reactions are somewhat different between bacteria and yeast. Phylloquinone (vitamin K1), menaquinone (vitamin K2), and tocopherol (vitamin E) are fat-soluble vitamins. Phylloquinone is a compound present in all photosynthetic plants serving as a cofactor for photosystem I-mediated electron transport. Menaquinone is an obligatory component of the electron-transfer pathway in bacteria.

Reactions
- (1R,6R)-6-Hydroxy-2-succinylcyclohexa-2,4-diene-1-carboxylate => 2-Succinylbenzoate. 2-Succinylbenzoate + H2O <=> (1R,6R)-6-Hydroxy-2-succinylcyclohexa-2,4-diene-1-carboxylate (R04031, EC 4.2.1.113). Catalysed by o-succinylbenzoate synthase: M4486_19310.
- 2-Succinylbenzoyl-CoA <=> 1,4-Dihydroxy-2-naphthoyl-CoA. 2-Succinylbenzoyl-CoA <=> 1,4-Dihydroxy-2-naphthoyl-CoA + H2O (R07263, EC 4.1.3.36). Catalysed by naphthoate synthase: M4486_19290.
- 2-Methoxy-6-all-trans-polyprenyl-1,4-benzoquinol => 5-Methoxy-2-methyl-3-(all-trans-polyprenyl)benzene-1,4-diol. S-Adenosyl-L-methionine + 2-Methoxy-6-all-trans-polyprenyl-1,4-benzoquinol <=> S-Adenosyl-L-homocysteine + 5-Methoxy-2-methyl-3-(all-trans-polyprenyl)benzene-1,4-diol (R09737, EC 2.1.1.201). Catalysed by demethylmenaquinone methyltransferase / 2-methoxy-6-polyprenyl-1,4-benzoquinol methylase: M4486_06925.
- 1,4-Dihydroxy-2-naphthoate + all-trans-Polyprenyl diphosphate => Demethylmenaquinol. all-trans-Polyprenyl diphosphate + 1,4-Dihydroxy-2-naphthoate <=> Demethylmenaquinol + Diphosphate + CO2 (R10757, EC 2.5.1.74). Catalysed by 1,4-dihydroxy-2-naphthoate polyprenyltransferase: M4486_19280.
- Demethylmenaquinol => Menaquinol. Demethylmenaquinol + S-Adenosyl-L-methionine <=> Menaquinol + S-Adenosyl-L-homocysteine (R09736, EC 2.1.1.163). Catalysed by demethylmenaquinone methyltransferase / 2-methoxy-6-polyprenyl-1,4-benzoquinol methylase: M4486_06925.
- Phylloquinone => Phylloquinol. Phylloquinone + NADH + H+ <=> Phylloquinol + NAD+ (R03816, EC 1.6.5.2). Catalysed by NAD(P)H dehydrogenase (quinone): M4486_00615, M4486_12140.
- Menaquinone => Menaquinol. Menaquinone + H+ + NADH <=> Menaquinol + NAD+ (R02964, EC 1.6.5.2). Catalysed by NAD(P)H dehydrogenase (quinone): M4486_00615, M4486_12140.
- 2-Polyprenyl-6-methoxy-1,4-benzoquinone + S-Adenosyl-L-methionine <=> 2-Polyprenyl-3-methyl-6-methoxy-1,4-benzoquinone + S-Adenosyl-L-homocysteine (R08774). Catalysed by demethylmenaquinone methyltransferase / 2-methoxy-6-polyprenyl-1,4-benzoquinol methylase: M4486_06925.
